Organism: Carpinus fangiana
Source: MapMan bin assignment (PLAZA 5.0)

Genes assigned to this bin (2):
- Cfa009768
- Cfa005679

MapMan bin: Solute transport > carrier-mediated transport > IT superfamily > DASS family > dicarboxylate:malate antiporter (DIT)
Identifier: 24.2.7.1.2
Parent bin: Solute transport > carrier-mediated transport > IT superfamily > DASS family
